N(7)-methylguanine-tRNA biosynthesis in Flavobacterium haoranii

Class: tRNA modification. Proteins placed by automatic annotation (unreviewed entries).

Member: tRNA (guanine(46)-N(7))-methyltransferase (EC 2.1.1.33). Genes: trmB (SAMN05444337_1197, A0A1M6FD90)
  guanosine(46) in tRNA + S-adenosyl-L-methionine = N(7)-methylguanosine(46) in tRNA + S-adenosyl-L-homocysteine [RHEA:42708]
